EMBL GEMs Agrobacterium albertimagni AOL15: Purine and Pyrimidine Biosynthesis
Organism: Agrobacterium albertimagni AOL15
22 reactions and 24 genes.
The model file names no subsystems; reactions are grouped by the subsystem or pathway that their identifiers have in BiGG, VMH, KEGG or MetaCyc, so a group may be only a fragment of its pathway.

1. Adenylosuccinate synthase, EC 6.3.4.4
   L-Aspartate + GTP + IMP → N6-(1,2-Dicarboxyethyl)-AMP + GDP + 2 H+ + Phosphate  (cytosol)
   Genes: WP_006725868.1

2. Adenylsuccinate lyase, EC 4.3.2.2
   N6-(1,2-Dicarboxyethyl)-AMP ⇌ AMP + Fumarate  (cytosol)
   Genes: WP_006726151.1

3. Adenylosuccinate lyase, EC 4.3.2.2
   (S)-2-[5-Amino-1-(5-phospho-D-ribosyl)imidazole-4-carboxamido]succinate ⇌ 5-Amino-1-(5-Phospho-D-ribosyl)imidazole-4-carboxamide + Fumarate  (cytosol)
   Genes: WP_006726151.1

4. Phosphoribosylaminoimidazolecarboxamide formyltransferase, EC 2.1.2.3
   10-Formyltetrahydrofolate + 5-Amino-1-(5-Phospho-D-ribosyl)imidazole-4-carboxamide ⇌ 5-Formamido-1-(5-phospho-D-ribosyl)imidazole-4-carboxamide + 5,6,7,8-Tetrahydrofolate  (cytosol)
   Genes: WP_006724235.1

5. IMP cyclohydrolase, EC 3.5.4.10
   H2O + IMP ⇌ 5-Formamido-1-(5-phospho-D-ribosyl)imidazole-4-carboxamide  (cytosol)
   Genes: WP_006724235.1

6. Phosphoribosylglycinamide formyltransferase, EC 2.1.2.2
   10-Formyltetrahydrofolate + N1-(5-Phospho-D-ribosyl)glycinamide ⇌ N2-Formyl-N1-(5-phospho-D-ribosyl)glycinamide + H+ + 5,6,7,8-Tetrahydrofolate  (cytosol)
   Genes: WP_006727476.1

7. Phosphoribosylformylglycinamidine synthase, EC 6.3.5.3
   ATP + N2-Formyl-N1-(5-phospho-D-ribosyl)glycinamide + L-Glutamine + H2O → ADP + 2-(Formamido)-N1-(5-phospho-D-ribosyl)acetamidine + L-Glutamate + H+ + Phosphate  (cytosol)
   Genes: WP_006726137.1 or WP_006726141.1

8. Phosphoribosylaminoimidazole synthase, EC 6.3.3.1
   ATP + 2-(Formamido)-N1-(5-phospho-D-ribosyl)acetamidine → ADP + 5-amino-1-(5-phospho-D-ribosyl)imidazole + 2 H+ + Phosphate  (cytosol)
   Genes: WP_006727477.1

9. Aspartate carbamoyltransferase, EC 2.1.3.2
   L-Aspartate + Carbamoyl phosphate → N-Carbamoyl-L-aspartate + H+ + Phosphate  (cytosol)
   Genes: WP_006727609.1

10. Dihydroorotase, EC 3.5.2.3
   (S)-Dihydroorotate + H2O ⇌ N-Carbamoyl-L-aspartate + H+  (cytosol)
   Genes: WP_006727608.1 or WP_006727979.1

11. CTP synthase (glutamine), EC 6.3.4.2
   ATP + L-Glutamine + H2O + UTP → ADP + CTP + L-Glutamate + 2 H+ + Phosphate  (cytosol)
   Genes: WP_085942954.1

12. Dihydoorotic acid dehydrogenase (quinone8)
   (S)-Dihydroorotate + Ubiquinone-8 → Orotate + Ubiquinol-8  (cytosol)
   Genes: WP_006727942.1

13. Orotate phosphoribosyltransferase, EC 2.4.2.10
   Orotidine 5'-phosphate + Diphosphate ⇌ Orotate + 5-Phospho-alpha-D-ribose 1-diphosphate  (cytosol)
   Genes: WP_006727977.1

14. Glutamine phosphoribosyldiphosphate amidotransferase, EC 2.4.2.14
   L-Glutamine + H2O + 5-Phospho-alpha-D-ribose 1-diphosphate → L-Glutamate + Diphosphate + 5-Phospho-beta-D-ribosylamine  (cytosol)
   Genes: WP_006727415.1

15. Phosphoribosylglycinamide synthase, EC 6.3.4.13
   ATP + Glycine + 5-Phospho-beta-D-ribosylamine ⇌ ADP + N1-(5-Phospho-D-ribosyl)glycinamide + H+ + Phosphate  (cytosol)
   Genes: WP_006726664.1 or WP_006727477.1

16. Dihydroorotic acid (menaquinone-8)
   (S)-Dihydroorotate + Menaquinone 8 → Menaquinol 8 + Orotate  (cytosol)
   Genes: WP_006727942.1

17. Dihydoorotic acid dehydrogenase  irreversible, EC 1.3.99.11
   (S)-Dihydroorotate + O2 → Hydrogen peroxide + Orotate  (cytosol)
   Genes: WP_006727942.1

18. IMP dehydrogenase, EC 1.1.1.205
   H2O + IMP + NAD+ → H+ + NADH + Xanthosine 5'-phosphate  (cytosol)
   Genes: WP_006726543.1 or WP_006728209.1

19. GMP synthase, EC 6.3.5.2
   ATP + Ammonium + Xanthosine 5'-phosphate → AMP + GMP + 2 H+ + Diphosphate  (cytosol)
   Genes: WP_006724363.1 or WP_006724443.1 or WP_006725033.1 or WP_006725110.1

20. GMP synthase, EC 6.3.5.2
   ATP + L-Glutamine + H2O + Xanthosine 5'-phosphate → AMP + L-Glutamate + GMP + 2 H+ + Diphosphate  (cytosol)
   Genes: WP_006724363.1 or WP_006724443.1 or WP_006725033.1 or WP_006725110.1

21. Orotidine-5'-phosphate decarboxylase, EC 4.1.1.23
   H+ + Orotidine 5'-phosphate → CO2 + UMP  (cytosol)
   Genes: WP_006725015.1

22. Phosphoribosylaminoimidazolesuccinocarboxamide synthase, EC 6.3.2.6
   5-amino-1-(5-phospho-D-ribosyl)imidazole-4-carboxylate + L-Aspartate + ATP → (S)-2-[5-Amino-1-(5-phospho-D-ribosyl)imidazole-4-carboxamido]succinate + ADP + H+ + Phosphate  (cytosol)
   Genes: WP_006726144.1 or WP_006728286.1